# PEQU_16203 targets (part 1 of 2)

Organism: Phalaenopsis equestris
Source: PlantRegMap

Genes with the motif in their promoter (2562):
PEQU_10964, PEQU_12582, PEQU_18973, PEQU_05336, PEQU_18797, PEQU_00148, PEQU_35916, PEQU_40773, PEQU_08762, PEQU_05551, PEQU_21525, PEQU_07495, PEQU_16492, PEQU_11530, PEQU_00892, PEQU_17651, PEQU_20422, PEQU_32550, PEQU_38727, PEQU_23711, PEQU_08367, PEQU_39676, PEQU_00834, PEQU_10627, PEQU_39123,
PEQU_28622, PEQU_30886, PEQU_14562, PEQU_29717, PEQU_12624, PEQU_27923, PEQU_03317, PEQU_39184, PEQU_09111, PEQU_17408, PEQU_30149, PEQU_05330, PEQU_20117, PEQU_30756, PEQU_02560, PEQU_05155, PEQU_35307, PEQU_33894, PEQU_03494, PEQU_09598, PEQU_39292, PEQU_06946, PEQU_20061, PEQU_31823, PEQU_01537,
PEQU_09508, PEQU_15420, PEQU_36228, PEQU_35149, PEQU_37297, PEQU_33732, PEQU_13709, PEQU_08419, PEQU_35615, PEQU_30315, PEQU_35836, PEQU_04687, PEQU_23696, PEQU_35543, PEQU_07880, PEQU_05685, PEQU_27767, PEQU_02657, PEQU_41189, PEQU_02470, PEQU_36292, PEQU_22861, PEQU_19501, PEQU_25461, PEQU_03081,
PEQU_05353, PEQU_12657, PEQU_12973, PEQU_13683, PEQU_13703, PEQU_10529, PEQU_19915, PEQU_24194, PEQU_13023, PEQU_18942, PEQU_19147, PEQU_14425, PEQU_11961, PEQU_25820, PEQU_30443, PEQU_29956, PEQU_36657, PEQU_03107, PEQU_10573, PEQU_41890, PEQU_25939, PEQU_38966, PEQU_14797, PEQU_35037, PEQU_41398,
PEQU_08626, PEQU_07053, PEQU_11578, PEQU_37972, PEQU_31680, PEQU_07765, PEQU_22688, PEQU_25689, PEQU_31398, PEQU_09199, PEQU_20038, PEQU_30094, PEQU_40902, PEQU_14409, PEQU_00736, PEQU_39441, PEQU_11506, PEQU_25271, PEQU_12244, PEQU_06531, PEQU_10370, PEQU_04178, PEQU_12037, PEQU_14061, PEQU_01270,
PEQU_40688, PEQU_26523, PEQU_03490, PEQU_15948, PEQU_11302, PEQU_37447, PEQU_01652, PEQU_34109, PEQU_00444, PEQU_26180, PEQU_39905, PEQU_20348, PEQU_17365, PEQU_05564, PEQU_13649, PEQU_06290, PEQU_07680, PEQU_02796, PEQU_05272, PEQU_36969, PEQU_17531, PEQU_26295, PEQU_26651, PEQU_29658, PEQU_03214,
PEQU_35842, PEQU_24605, PEQU_30596, PEQU_04507, PEQU_10752, PEQU_39454, PEQU_11388, PEQU_09661, PEQU_09765, PEQU_00304, PEQU_33912, PEQU_34177, PEQU_40336, PEQU_10589, PEQU_05275, PEQU_10857, PEQU_08059, PEQU_08730, PEQU_10536, PEQU_08383, PEQU_28536, PEQU_21280, PEQU_06885, PEQU_11911, PEQU_07014,
PEQU_21685, PEQU_29715, PEQU_09928, PEQU_28109, PEQU_36539, PEQU_18978, PEQU_39465, PEQU_04339, PEQU_15907, PEQU_16288, PEQU_05145, PEQU_23665, PEQU_19988, PEQU_04683, PEQU_11889, PEQU_26225, PEQU_17550, PEQU_08578, PEQU_00540, PEQU_11303, PEQU_14388, PEQU_41670, PEQU_19490, PEQU_33361, PEQU_08680,
PEQU_26143, PEQU_28178, PEQU_41523, PEQU_32687, PEQU_04546, PEQU_17841, PEQU_32946, PEQU_36467, PEQU_15551, PEQU_30317, PEQU_27723, PEQU_01703, PEQU_21154, PEQU_02731, PEQU_21117, PEQU_36406, PEQU_21645, PEQU_15746, PEQU_14412, PEQU_12885, PEQU_23496, PEQU_09518, PEQU_11214, PEQU_03695, PEQU_16994,
PEQU_29214, PEQU_05660, PEQU_20819, PEQU_26423, PEQU_12813, PEQU_11553, PEQU_19738, PEQU_39125, PEQU_16752, PEQU_13823, PEQU_11126, PEQU_21241, PEQU_14794, PEQU_29629, PEQU_17478, PEQU_17447, PEQU_32079, PEQU_01259, PEQU_25450, PEQU_17526, PEQU_07086, PEQU_19608, PEQU_21905, PEQU_09209, PEQU_01178,
PEQU_17448, PEQU_00233, PEQU_06371, PEQU_30286, PEQU_20036, PEQU_17136, PEQU_16314, PEQU_37179, PEQU_07755, PEQU_31971, PEQU_23277, PEQU_11769, PEQU_36449, PEQU_23750, PEQU_21939, PEQU_10918, PEQU_12226, PEQU_12704, PEQU_31542, PEQU_38196, PEQU_01235, PEQU_27831, PEQU_08133, PEQU_01656, PEQU_11250,
PEQU_15275, PEQU_41813, PEQU_00836, PEQU_19446, PEQU_37875, PEQU_05446, PEQU_28053, PEQU_09273, PEQU_08183, PEQU_06408, PEQU_39483, PEQU_38733, PEQU_02984, PEQU_05408, PEQU_03763, PEQU_31134, PEQU_16477, PEQU_04374, PEQU_07689, PEQU_31990, PEQU_09139, PEQU_41752, PEQU_00919, PEQU_05639, PEQU_41521,
PEQU_39168, PEQU_09629, PEQU_36851, PEQU_37027, PEQU_04991, PEQU_41621, PEQU_39473, PEQU_40410, PEQU_04956, PEQU_01569, PEQU_30967, PEQU_10716, PEQU_30305, PEQU_18782, PEQU_03097, PEQU_36765, PEQU_12163, PEQU_27915, PEQU_06680, PEQU_27093, PEQU_20046, PEQU_03557, PEQU_23329, PEQU_21452, PEQU_38340,
PEQU_02123, PEQU_31653, PEQU_18640, PEQU_02658, PEQU_33626, PEQU_18690, PEQU_15282, PEQU_01522, PEQU_10538, PEQU_21342, PEQU_13689, PEQU_31382, PEQU_15598, PEQU_12602, PEQU_35834, PEQU_05614, PEQU_05295, PEQU_17327, PEQU_05043, PEQU_32878, PEQU_16811, PEQU_08305, PEQU_18964, PEQU_39016, PEQU_10394,
PEQU_17410, PEQU_14833, PEQU_13323, PEQU_05432, PEQU_36059, PEQU_28944, PEQU_20521, PEQU_21815, PEQU_19279, PEQU_03821, PEQU_11341, PEQU_10574, PEQU_01196, PEQU_10347, PEQU_09295, PEQU_03441, PEQU_32642, PEQU_01397, PEQU_03297, PEQU_24152, PEQU_18507, PEQU_01369, PEQU_05870, PEQU_23954, PEQU_13902,
PEQU_13088, PEQU_11696, PEQU_16297, PEQU_21084, PEQU_26142, PEQU_18655, PEQU_11736, PEQU_34656, PEQU_36491, PEQU_20063, PEQU_24200, PEQU_38739, PEQU_03430, PEQU_18343, PEQU_34416, PEQU_23276, PEQU_32694, PEQU_15335, PEQU_04015, PEQU_40827, PEQU_41594, PEQU_14974, PEQU_40643, PEQU_19998, PEQU_40547,
PEQU_16860, PEQU_30856, PEQU_31964, PEQU_15010, PEQU_10063, PEQU_17745, PEQU_07453, PEQU_32897, PEQU_17311, PEQU_15566, PEQU_12912, PEQU_11223, PEQU_19343, PEQU_41347, PEQU_14958, PEQU_22355, PEQU_16399, PEQU_03895, PEQU_13034, PEQU_02298, PEQU_07881, PEQU_03882, PEQU_06033, PEQU_38746, PEQU_10346,
PEQU_01373, PEQU_20796, PEQU_06054, PEQU_12268, PEQU_13026, PEQU_01877, PEQU_12563, PEQU_12549, PEQU_36517, PEQU_00192, PEQU_16702, PEQU_24746, PEQU_16974, PEQU_38985, PEQU_15949, PEQU_40540, PEQU_09069, PEQU_00539, PEQU_20126, PEQU_04550, PEQU_10989, PEQU_20566, PEQU_15377, PEQU_07208, PEQU_19630,
PEQU_19853, PEQU_14443, PEQU_37074, PEQU_23566, PEQU_00822, PEQU_11759, PEQU_20407, PEQU_03513, PEQU_04396, PEQU_41898, PEQU_18974, PEQU_02132, PEQU_33752, PEQU_33383, PEQU_21320, PEQU_16076, PEQU_07414, PEQU_15426, PEQU_13345, PEQU_14202, PEQU_40274, PEQU_40168, PEQU_36630, PEQU_02138, PEQU_23732,
PEQU_36285, PEQU_20894, PEQU_39793, PEQU_08174, PEQU_11711, PEQU_19424, PEQU_41702, PEQU_05591, PEQU_08239, PEQU_13914, PEQU_08459, PEQU_02909, PEQU_10450, PEQU_35670, PEQU_14723, PEQU_18706, PEQU_33674, PEQU_16628, PEQU_01335, PEQU_15655, PEQU_21528, PEQU_20799, PEQU_38064, PEQU_10200, PEQU_38894,
PEQU_03662, PEQU_36229, PEQU_13459, PEQU_20059, PEQU_07516, PEQU_23071, PEQU_14570, PEQU_06014, PEQU_05434, PEQU_21535, PEQU_20853, PEQU_27547, PEQU_07923, PEQU_13806, PEQU_05480, PEQU_11045, PEQU_17402, PEQU_13530, PEQU_04382, PEQU_34440, PEQU_01467, PEQU_42265, PEQU_32669, PEQU_37885, PEQU_35311,
PEQU_19357, PEQU_32397, PEQU_00189, PEQU_32104, PEQU_06239, PEQU_40462, PEQU_16793, PEQU_37228, PEQU_31302, PEQU_24842, PEQU_17170, PEQU_24940, PEQU_13821, PEQU_03501, PEQU_19384, PEQU_20724, PEQU_30787, PEQU_06067, PEQU_13659, PEQU_12055, PEQU_36840, PEQU_03082, PEQU_03788, PEQU_10503, PEQU_07819,
PEQU_24875, PEQU_04672, PEQU_33829, PEQU_06905, PEQU_32323, PEQU_39828, PEQU_41524, PEQU_05788, PEQU_00398, PEQU_25157, PEQU_13549, PEQU_36020, PEQU_15158, PEQU_02526, PEQU_04886, PEQU_17597, PEQU_02219, PEQU_04223, PEQU_06877, PEQU_06741, PEQU_07879, PEQU_03857, PEQU_36781, PEQU_12419, PEQU_22349,
PEQU_13087, PEQU_36312, PEQU_36786, PEQU_07655, PEQU_11611, PEQU_04062, PEQU_13314, PEQU_16583, PEQU_18998, PEQU_30641, PEQU_20060, PEQU_00212, PEQU_32106, PEQU_07889, PEQU_08132, PEQU_19302, PEQU_24345, PEQU_18947, PEQU_15123, PEQU_07654, PEQU_23184, PEQU_41004, PEQU_36433, PEQU_17723, PEQU_40976,
PEQU_07165, PEQU_30291, PEQU_01507, PEQU_32129, PEQU_41940, PEQU_33400, PEQU_10136, PEQU_13091, PEQU_35573, PEQU_13690, PEQU_39017, PEQU_38594, PEQU_20543, PEQU_22980, PEQU_14812, PEQU_04417, PEQU_03611, PEQU_00105, PEQU_09837, PEQU_40122, PEQU_00118, PEQU_30418, PEQU_29962, PEQU_07207, PEQU_27280,
PEQU_14200, PEQU_00375, PEQU_25156, PEQU_03652, PEQU_18530, PEQU_26847, PEQU_18558, PEQU_22820, PEQU_09741, PEQU_21558, PEQU_32350, PEQU_18271, PEQU_20926, PEQU_31375, PEQU_41375, PEQU_32707, PEQU_39426, PEQU_21386, PEQU_07459, PEQU_10553, PEQU_18550, PEQU_16874, PEQU_02426, PEQU_14998, PEQU_07970,
PEQU_35162, PEQU_01676, PEQU_10710, PEQU_05532, PEQU_27776, PEQU_03602, PEQU_13939, PEQU_14986, PEQU_12968, PEQU_14520, PEQU_03905, PEQU_18627, PEQU_11943, PEQU_09008, PEQU_35312, PEQU_39855, PEQU_27245, PEQU_36315, PEQU_16311, PEQU_04054, PEQU_41661, PEQU_34314, PEQU_09637, PEQU_27612, PEQU_00961,
PEQU_22330, PEQU_04375, PEQU_04631, PEQU_18601, PEQU_18105, PEQU_28166, PEQU_00243, PEQU_08026, PEQU_10137, PEQU_09559, PEQU_03641, PEQU_12040, PEQU_09731, PEQU_41461, PEQU_22474, PEQU_03171, PEQU_27349, PEQU_13850, PEQU_17351, PEQU_30043, PEQU_26755, PEQU_12512, PEQU_16402, PEQU_24791, PEQU_36601,
PEQU_27967, PEQU_39852, PEQU_15947, PEQU_12261, PEQU_28037, PEQU_09935, PEQU_15572, PEQU_25870, PEQU_28896, PEQU_30678, PEQU_38573, PEQU_40811, PEQU_14047, PEQU_31864, PEQU_08084, PEQU_10941, PEQU_05216, PEQU_04281, PEQU_05938, PEQU_40454, PEQU_00203, PEQU_24839, PEQU_04370, PEQU_31200, PEQU_06940,
PEQU_16228, PEQU_21255, PEQU_28224, PEQU_38335, PEQU_33294, PEQU_38977, PEQU_34785, PEQU_09140, PEQU_03421, PEQU_18000, PEQU_07802, PEQU_05356, PEQU_21076, PEQU_14801, PEQU_00061, PEQU_34276, PEQU_06189, PEQU_04753, PEQU_09279, PEQU_17520, PEQU_18529, PEQU_15677, PEQU_40515, PEQU_15112, PEQU_11733,
PEQU_30896, PEQU_31782, PEQU_04589, PEQU_01071, PEQU_36125, PEQU_15959, PEQU_08013, PEQU_37142, PEQU_40143, PEQU_38163, PEQU_03601, PEQU_15534, PEQU_08864, PEQU_21383, PEQU_00884, PEQU_13648, PEQU_32584, PEQU_13133, PEQU_09600, PEQU_31791, PEQU_12486, PEQU_15518, PEQU_20115, PEQU_19431, PEQU_06141,
PEQU_03978, PEQU_19023, PEQU_07526, PEQU_06488, PEQU_22070, PEQU_03206, PEQU_09547, PEQU_08689, PEQU_21575, PEQU_07460, PEQU_25050, PEQU_06168, PEQU_32302, PEQU_04804, PEQU_12656, PEQU_19981, PEQU_08723, PEQU_12670, PEQU_00493, PEQU_18074, PEQU_31132, PEQU_04395, PEQU_14795, PEQU_18108, PEQU_19960,
PEQU_40950, PEQU_15060, PEQU_25911, PEQU_16863, PEQU_19959, PEQU_23013, PEQU_31164, PEQU_40463, PEQU_23657, PEQU_24560, PEQU_09584, PEQU_06921, PEQU_15561, PEQU_05098, PEQU_36464, PEQU_40931, PEQU_36287, PEQU_07020, PEQU_12228, PEQU_06735, PEQU_05226, PEQU_11198, PEQU_09880, PEQU_21420, PEQU_20275,
PEQU_32465, PEQU_20924, PEQU_41333, PEQU_15371, PEQU_16506, PEQU_09959, PEQU_35931, PEQU_27110, PEQU_13310, PEQU_38946, PEQU_10511, PEQU_01197, PEQU_06223, PEQU_38611, PEQU_05585, PEQU_04592, PEQU_08890, PEQU_12507, PEQU_23937, PEQU_07205, PEQU_35340, PEQU_04219, PEQU_05586, PEQU_30022, PEQU_33377,
PEQU_21182, PEQU_14454, PEQU_12717, PEQU_16443, PEQU_21860, PEQU_29635, PEQU_07355, PEQU_34375, PEQU_27189, PEQU_21477, PEQU_36820, PEQU_01697, PEQU_20337, PEQU_06474, PEQU_25614, PEQU_27738, PEQU_11477, PEQU_23558, PEQU_09619, PEQU_02912, PEQU_37611, PEQU_11893, PEQU_08093, PEQU_32393, PEQU_40616,
PEQU_12503, PEQU_37644, PEQU_22895, PEQU_26772, PEQU_38786, PEQU_32065, PEQU_25623, PEQU_07791, PEQU_12459, PEQU_19312, PEQU_15215, PEQU_38388, PEQU_02431, PEQU_08051, PEQU_08469, PEQU_19841, PEQU_42198, PEQU_07620, PEQU_39132, PEQU_16961, PEQU_03229, PEQU_40609, PEQU_21389, PEQU_08125, PEQU_04868,
PEQU_14245, PEQU_03346, PEQU_13083, PEQU_32719, PEQU_25856, PEQU_13891, PEQU_04355, PEQU_28624, PEQU_11457, PEQU_09606, PEQU_06394, PEQU_09694, PEQU_17187, PEQU_21495, PEQU_25395, PEQU_06859, PEQU_10139, PEQU_17855, PEQU_02290, PEQU_03792, PEQU_13381, PEQU_23213, PEQU_01371, PEQU_19278, PEQU_38759,
PEQU_03500, PEQU_26484, PEQU_18300, PEQU_37044, PEQU_31590, PEQU_06326, PEQU_06672, PEQU_21688, PEQU_09881, PEQU_01459, PEQU_13017, PEQU_30285, PEQU_12882, PEQU_25947, PEQU_11207, PEQU_28091, PEQU_16180, PEQU_41049, PEQU_14155, PEQU_17588, PEQU_06391, PEQU_14455, PEQU_01780, PEQU_36656, PEQU_13752,
PEQU_16690, PEQU_09599, PEQU_11868, PEQU_07203, PEQU_01204, PEQU_22626, PEQU_05686, PEQU_06478, PEQU_31564, PEQU_18787, PEQU_07508, PEQU_02822, PEQU_05398, PEQU_07464, PEQU_16525, PEQU_09127, PEQU_00289, PEQU_26149, PEQU_01102, PEQU_22426, PEQU_01527, PEQU_08276, PEQU_23616, PEQU_35994, PEQU_07316,
PEQU_32252, PEQU_06941, PEQU_14564, PEQU_06812, PEQU_19402, PEQU_03358, PEQU_04506, PEQU_03853, PEQU_07835, PEQU_15774, PEQU_38438, PEQU_03190, PEQU_01496, PEQU_28214, PEQU_11340, PEQU_08479, PEQU_14964, PEQU_40118, PEQU_31870, PEQU_10960, PEQU_17622, PEQU_19653, PEQU_02267, PEQU_10875, PEQU_08223,
PEQU_40783, PEQU_39324, PEQU_09303, PEQU_16142, PEQU_31576, PEQU_19724, PEQU_27542, PEQU_23149, PEQU_14738, PEQU_39256, PEQU_06271, PEQU_42011, PEQU_42266, PEQU_41021, PEQU_11960, PEQU_25752, PEQU_01948, PEQU_03249, PEQU_23692, PEQU_26720, PEQU_10336, PEQU_39586, PEQU_10581, PEQU_03790, PEQU_03325,
PEQU_16260, PEQU_01935, PEQU_13838, PEQU_12635, PEQU_15027, PEQU_05094, PEQU_24937, PEQU_05161, PEQU_10916, PEQU_04553, PEQU_26940, PEQU_21660, PEQU_41195, PEQU_18015, PEQU_31589, PEQU_10428, PEQU_32586, PEQU_30680, PEQU_14042, PEQU_32514, PEQU_40792, PEQU_28665, PEQU_10984, PEQU_31763, PEQU_13688,
PEQU_16953, PEQU_08958, PEQU_36289, PEQU_06716, PEQU_10305, PEQU_15804, PEQU_11301, PEQU_03980, PEQU_08670, PEQU_20880, PEQU_11847, PEQU_25828, PEQU_24035, PEQU_07438, PEQU_02811, PEQU_20813, PEQU_14327, PEQU_36834, PEQU_09354, PEQU_08311, PEQU_32105, PEQU_29209, PEQU_06101, PEQU_05006, PEQU_41130,
PEQU_21265, PEQU_18292, PEQU_08913, PEQU_07904, PEQU_29025, PEQU_05012, PEQU_03661, PEQU_32036, PEQU_14502, PEQU_17343, PEQU_05274, PEQU_02619, PEQU_09404, PEQU_26432, PEQU_15397, PEQU_15875, PEQU_05715, PEQU_03749, PEQU_36808, PEQU_34006, PEQU_19713, PEQU_01268, PEQU_38609, PEQU_42261, PEQU_14936,
PEQU_12478, PEQU_03163, PEQU_38758, PEQU_18420, PEQU_03766, PEQU_20732, PEQU_12997, PEQU_15492, PEQU_03230, PEQU_28643, PEQU_10279, PEQU_18068, PEQU_38918, PEQU_10856, PEQU_15294, PEQU_16098, PEQU_17650, PEQU_19263, PEQU_23945, PEQU_11197, PEQU_15894, PEQU_27372, PEQU_10179, PEQU_06120, PEQU_15479,
PEQU_31970, PEQU_14817, PEQU_14254, PEQU_13710, PEQU_06998, PEQU_11529, PEQU_38743, PEQU_15930, PEQU_27974, PEQU_17123, PEQU_24147, PEQU_27638, PEQU_15711, PEQU_03359, PEQU_23217, PEQU_15709, PEQU_16065, PEQU_14534, PEQU_15705, PEQU_21896, PEQU_35043, PEQU_27919, PEQU_19655, PEQU_05876, PEQU_09451,
PEQU_03515, PEQU_22695, PEQU_40954, PEQU_13029, PEQU_04025, PEQU_39153, PEQU_17479, PEQU_00346, PEQU_41110, PEQU_11635, PEQU_17593, PEQU_06807, PEQU_37145, PEQU_42195, PEQU_15675, PEQU_07725, PEQU_41680, PEQU_07939, PEQU_04050, PEQU_17210, PEQU_31106, PEQU_11753, PEQU_21107, PEQU_13275, PEQU_08354,
PEQU_19617, PEQU_05817, PEQU_39622, PEQU_19159, PEQU_07697, PEQU_09284, PEQU_06861, PEQU_00507, PEQU_19992, PEQU_24594, PEQU_09359, PEQU_02985, PEQU_28798, PEQU_18913, PEQU_07492, PEQU_25809, PEQU_14814, PEQU_24369, PEQU_29628, PEQU_35904, PEQU_12601, PEQU_23670, PEQU_06753, PEQU_39489, PEQU_09325,
PEQU_12057, PEQU_20057, PEQU_03778, PEQU_11493, PEQU_31385, PEQU_05796, PEQU_20885, PEQU_06815, PEQU_21479, PEQU_08314, PEQU_19477, PEQU_02840, PEQU_31361, PEQU_20623, PEQU_20268, PEQU_09502, PEQU_12156, PEQU_17766, PEQU_28874, PEQU_13454, PEQU_16319, PEQU_33122, PEQU_41947, PEQU_42138, PEQU_37181,
PEQU_41584, PEQU_17893, PEQU_12223, PEQU_04163, PEQU_03677, PEQU_25667, PEQU_20511, PEQU_16405, PEQU_25049, PEQU_31463, PEQU_22032, PEQU_00578, PEQU_04179, PEQU_25173, PEQU_42123, PEQU_17759, PEQU_03869, PEQU_20520, PEQU_39143, PEQU_18323, PEQU_01011, PEQU_15474, PEQU_04858, PEQU_18768, PEQU_13623,
PEQU_04261, PEQU_13808, PEQU_30819, PEQU_11795, PEQU_02596, PEQU_13836, PEQU_02061, PEQU_17724, PEQU_15775, PEQU_11953, PEQU_21872, PEQU_00835, PEQU_09146, PEQU_15362, PEQU_02519, PEQU_16328, PEQU_34791, PEQU_15451, PEQU_38020, PEQU_20651, PEQU_22916, PEQU_37178, PEQU_03644, PEQU_16204, PEQU_37753,
PEQU_33556, PEQU_04531, PEQU_16619, PEQU_39931, PEQU_17091, PEQU_07335, PEQU_01237, PEQU_04587, PEQU_04423, PEQU_08532, PEQU_04145, PEQU_11741, PEQU_21655, PEQU_10539, PEQU_22838, PEQU_25928, PEQU_03131, PEQU_26262, PEQU_15844, PEQU_21547, PEQU_00587, PEQU_14384, PEQU_18198, PEQU_08300, PEQU_10725
